Carbohydrate-active enzymes of one genome, by CAZy family (locus or protein name [GenBank protein]).
Glycoside Hydrolases (GH) in 24 proteins; GlycosylTransferases (GT) in 79 proteins; Carbohydrate Esterases (CE) in 4 proteins; Carbohydrate-Binding Modules (CBM) in 5 proteins

GH1 (2): Gll2003 [BAC89944.1]; Glr3230 [BAC91171.1]
GH3 (2): Glr3305 [BAC91246.1]; Gll0417 [BAC88358.1]
GH13 (4): Glr3646 [BAC91587.1]; Glr2801 [BAC90742.1]; Glr3588 [BAC91529.1]; Gll1595 [BAC89536.1]
GH13+CBM20 (1): Glr0373 [BAC88314.1]
GH23 (1): Gll0521 [BAC88462.1]
GH31 (2): Gll0197 [BAC88138.1]; Glr1535 [BAC89476.1]
GH38 (1): Glr0080 [BAC88021.1]
GH57 (2): Gll1326 [BAC89267.1]; glr4151 [BAC92092.1]
GH73 (1): Gll1363 [BAC89304.1]
GH77 (1): Gll3316 [BAC91257.1]
GH102 (1): Gll2902 [BAC90843.1]
GH116 (1): gll2460 [BAC90401.1]
GH176 (1): glr3166 [BAC91107.1]
GHnc (2): gll1168 [BAC89109.1]; gll1113 [BAC89054.1]
GT1 (6): Glr1063 [BAC89004.1]; Glr3757 [BAC91698.1]; Glr1064 [BAC89005.1]; Gll2420 [BAC90361.1]; Gll3712 + Gll3711 [BAC91652.1]; Glr2467 [BAC90408.1]
GT2 (24): Gll3718 [BAC91659.1]; Gll2189 [BAC90130.1]; Gll1794 [BAC89735.1]; Gll2797 [BAC90738.1]; Glr0456 [BAC88397.1]; Gll4056 [BAC91997.1]; Gll0980 [BAC88921.1]; Gll2466 [BAC90407.1]; Glr3790 [BAC91731.1]; Glr0668 [BAC88609.1]; Gll2778 [BAC90719.1]; Glr3774 [BAC91715.1]; Gll2192 [BAC90133.1]; Gll3650 [BAC91591.1]; Glr4229 [BAC92170.1]; Glr1066 [BAC89007.1]; Glr3787 [BAC91728.1]; Glr1357 [BAC89298.1]; Gll3051 [BAC90992.1]; Gll0700 [BAC88641.1]; Gll3331 [BAC91272.1]; Glr2559 [BAC90500.1]; Glr3786 [BAC91727.1]; Gll2190 [BAC90131.1]
GT4 (28): Glr0466 [BAC88407.1]; Glr4311 [BAC92252.1]; Glr0475 [BAC88416.1]; Gll1787 [BAC89728.1]; Glr0463 [BAC88404.1]; Glr1065 [BAC89006.1]; Gll2197 [BAC90138.1]; Gll2465 [BAC90406.1]; Gll2194 [BAC90135.1]; Glr1526 [BAC89467.1]; Gll1176 [BAC89117.1]; Gll3714 [BAC91655.1]; Glr0459 [BAC88400.1]; Gll1791 [BAC89732.1]; Gll1887 [BAC89828.1]; Gll4300 [BAC92241.1]; Gll3846 (fragment) [BAC91787.1]; Glr2865 [BAC90806.1]; sucrose synthase (SusA;SpsA;Gv-SuS;gvip490;gll3607) [BAC91548.1]; Gll3713 [BAC91654.1]; Gll1786 [BAC89727.1]; Gll3840 [BAC91781.1]; Glr3165 [BAC91106.1]; Gll2195 [BAC90136.1]; Glr1430 [BAC89371.1]; Gll0082 [BAC88023.1]; Glr3971 [BAC91912.1]; gll4301 [BAC92242.1]
GT5 (1): GlgA [BAC88873.1]
GT9 (1): Gll3112 [BAC91053.1]
GT19 (1): Glr1868 [BAC89809.1]
GT26 (1): Gll0650 [BAC88591.1]
GT28 (2): Gll1671 [BAC89612.1]; Glr3229 [BAC91170.1]
GT35 (4): Glr0998 [BAC88939.1]; Gll0694 [BAC88635.1]; Glr0687 [BAC88628.1]; Gll3878 [BAC91819.1]
GT51 (2): Glr1491 [BAC89432.1]; Glr0162 [BAC88103.1]
GT83 (1): gll3582 [BAC91523.1]
GT119 (2): glr1486 [BAC89427.1]; cell division protein (FtsW) [BAC91522.1]
GT121 (2): glr0819 [BAC88760.1]; ictB [BAC91685.1]
GT130 (1): glr3788 [BAC91729.1]
GTnc (3): glr2712 [BAC90653.1]; Glr4304 [BAC92245.1]; Gll4303 [BAC92244.1]
CE3 (1): Gll2764 [BAC90705.1]
CE4 (1): Glr4253 [BAC92194.1]
CE9 (1): Gll0934 [BAC88875.1]
CE11 (1): Glr1865 [BAC89806.1]
CBM20 (1): Gll3344 [BAC91285.1]
CBM48+GH13 (2): Gll1431 [BAC89372.1]; Glr1306 (GlgB) [BAC89247.1]
CBM108 (1): gll3705 [BAC91646.1]

This is Gloeobacter violaceus PCC 7421.